L-fucose degradation in Buttiauxella agrestis ATCC 33320

Class: Carbohydrate degradation. Proteins placed by automatic annotation (unreviewed entries).

Sub-pathway: L-lactaldehyde and glycerone phosphate from L-fucose
Step 1 of 3: L-fucose isomerase (EC 5.3.1.25). Genes: fucI (GBAG_0549, A0A085GJN6)
  L-fucose = L-fuculose [RHEA:17233]
Step 2 of 3: L-fuculokinase (EC 2.7.1.51). Genes: fucK (GBAG_0550, A0A085GJN7)
  L-fuculose + ATP = L-fuculose 1-phosphate + ADP + H(+) [RHEA:12376]
Step 3 of 3: L-fuculose-phosphate aldolase (EC 4.1.2.17). Genes: fucA (GBAG_0544, A0A085GJN1)
  L-fuculose 1-phosphate = (S)-lactaldehyde + dihydroxyacetone phosphate [RHEA:12933]
